Pathway: Tryptophan metabolism - Aliarcobacter butzleri RM4018
KEGG pathway abu00380
Organism: Aliarcobacter butzleri RM4018 (Prokaryotes > Bacteria > Campylobacterota > Aliarcobacter)
Projected from a reference pathway through KEGG orthologs, so not all of it need apply to this organism.
Class: Metabolism > Amino acid metabolism

## Reactions
* 3-Hydroxyanthranilate => Cinnavalininate. 2 3-Hydroxyanthranilate + 4 Oxygen <=> Cinnavalininate + 2 Superoxide + 2 Hydrogen peroxide + 2 H+ (R02670, EC 1.11.1.21). Catalysed by catalase-peroxidase: katG (Abu_1548).
* 2-Oxoadipate => Glutaryl-CoA. 2-Oxoadipate + CoA + NAD+ <=> Glutaryl-CoA + CO2 + NADH + H+ (R01933, EC 1.2.1.-). Catalysed by dihydrolipoyl dehydrogenase: lpdA (Abu_1474).
